Glycolipid desaturation

Organism: Salvia hispanica
Source: Plant Reactome R-SHI-1119300

Inferred computationally, by protein orthology, from the curated rice pathway; names of forms and residue numbers follow that pathway's proteins.

Parent pathway: Fatty acid and lipid metabolism

Steps, following the curated links (steps without a link are placed after those that make their inputs):

Step 1: 18:1-16:1-MGDG->18:2-16:1-MGDG
Inputs: 18:1-16:1-MGDG
Outputs: 18:2-16:1-MGDG
Takes place in: cytosol
Catalyst: Omega-6-fatty acid desaturase, omega-6 fatty acid desaturase activity
Where:
  Omega-6-fatty acid desaturase = any of Homologues of fatty acid desaturase (LOC_OS02G48560.1), g43236
  Homologues of fatty acid desaturase (LOC_OS02G48560.1) = any of g40275, g45092
Leads to: step 2

Step 2: 18:2-16:1-MGDG->18:3-16:1-MGDG
Inputs: 18:2-16:1-MGDG
Outputs: 18:3-16:1-MGDG
Takes place in: cytosol
Catalyst: Homologues of omega-3 fatty acid desaturase (LOC_OS03G18070.1), omega-3 fatty acid desaturase activity (EC 1.14.99)
Where:
  Homologues of omega-3 fatty acid desaturase (LOC_OS03G18070.1) = any of g27765, g41818
Leads to: step 3

Step 3: 18:3-16:1-MGDG->18:3-16:2-MGDG
Inputs: 18:3-16:1-MGDG
Outputs: 18:3-16:2-MGDG
Takes place in: cytosol
Catalyst: Omega-6-fatty acid desaturase, omega-6 fatty acid desaturase activity
Leads to: step 8

Step 4: 18:2-16:1-MGDG->18:2-16:2-MGDG
Inputs: 18:2-16:1-MGDG
Outputs: 18:2-16:2-MGDG
Takes place in: cytosol
Catalyst: Omega-6-fatty acid desaturase, omega-6 fatty acid desaturase activity
Leads to: step 9

Step 5: 18:1-16:1-MGDG->18:1-16:2-MGDG
Inputs: 18:1-16:1-MGDG
Outputs: 18:1-16:2-MGDG
Takes place in: cytosol
Catalyst: Omega-6-fatty acid desaturase, omega-6 fatty acid desaturase activity
Leads to: step 10, step 6

Step 6: 18:1-16:2-MGDG->18:2-16:2-MGDG
Inputs: 18:1-16:2-MGDG
Outputs: 18:2-16:2-MGDG
Takes place in: cytosol
Catalyst: Omega-6-fatty acid desaturase, omega-6 fatty acid desaturase activity
Leads to: step 9, step 7

Step 7: 18:2-16:2-MGDG->18:3-16:2-MGDG
Inputs: 18:2-16:2-MGDG
Outputs: 18:3-16:2-MGDG
Takes place in: cytosol
Catalyst: Homologues of omega-3 fatty acid desaturase (LOC_OS03G18070.1), omega-3 fatty acid desaturase activity (EC 1.14.99)
Leads to: step 8

Step 8: 18:3-16:2-MGDG->18:3-16:3-MGDG
Inputs: 18:3-16:2-MGDG
Outputs: 18:3-16:3-MGDG
Takes place in: cytosol
Catalyst: Homologues of omega-3 fatty acid desaturase (LOC_OS03G18070.1), omega-3 fatty acid desaturase activity (EC 1.14.99)

Step 9: 18:2-16:2-MGDG->18:2-16:3-MGDG
Inputs: 18:2-16:2-MGDG
Outputs: 18:2-16:3-MGDG
Takes place in: cytosol
Catalyst: Homologues of omega-3 fatty acid desaturase (LOC_OS03G18070.1), omega-3 fatty acid desaturase activity (EC 1.14.99)
Leads to: step 12

Step 10: 18:1-16:2-MGDG->18:1-16:3-MGDG
Inputs: 18:1-16:2-MGDG
Outputs: 18:1-16:3-MGDG
Takes place in: cytosol
Catalyst: Homologues of omega-3 fatty acid desaturase (LOC_OS03G18070.1), omega-3 fatty acid desaturase activity (EC 1.14.99)
Leads to: step 11

Step 11: 18:1-16:3-MGDG->18:2-16:3-MGDG
Inputs: 18:1-16:3-MGDG
Outputs: 18:2-16:3-MGDG
Takes place in: cytosol
Catalyst: Omega-6-fatty acid desaturase, omega-6 fatty acid desaturase activity
Leads to: step 12

Step 12: 18:2-16:3-MGDG->18:3-16:3-MGDG
Inputs: 18:2-16:3-MGDG
Outputs: 18:3-16:3-MGDG
Takes place in: cytosol
Catalyst: Homologues of omega-3 fatty acid desaturase (LOC_OS03G18070.1), omega-3 fatty acid desaturase activity (EC 1.14.99)

Step 13: 18:1-16:0-MGDG->18:2-16:0-MGDG
Inputs: 18:1-16:0-MGDG
Outputs: 18:2-16:0-MGDG
Takes place in: cytosol
Catalyst: Omega-6-fatty acid desaturase, omega-6 fatty acid desaturase activity
Leads to: step 14

Step 14: 18:2-16:0-MGDG->18:3-16:0-MGDG
Inputs: 18:2-16:0-MGDG
Outputs: 18:3-16:0-MGDG
Takes place in: cytosol
Catalyst: Homologues of omega-3 fatty acid desaturase (LOC_OS03G18070.1), omega-3 fatty acid desaturase activity (EC 1.14.99)

Step 15: 18:2-18:2-DGDG->18:3-18:2-DGDG
Inputs: 18:2-18:2-DGDG
Outputs: 18:3-18:2-DGDG
Takes place in: cytosol
Catalyst: Homologues of omega-3 fatty acid desaturase (LOC_OS03G18070.1), omega-3 fatty acid desaturase activity (EC 1.14.99)
Leads to: step 16

Step 16: 18:3-18:2-DGDG->18:3-18:3-DGDG
Inputs: 18:3-18:2-DGDG
Outputs: 18:3-18:3-DGDG
Takes place in: cytosol
Catalyst: Homologues of omega-3 fatty acid desaturase (LOC_OS03G18070.1), omega-3 fatty acid desaturase activity (EC 1.14.99)

Step 17: 18:2-18:2-DGDG->18:2-18:3-DGDG
Inputs: 18:2-18:2-DGDG
Outputs: 18:2-18:3-DGDG
Takes place in: cytosol
Catalyst: Homologues of omega-3 fatty acid desaturase (LOC_OS03G18070.1), omega-3 fatty acid desaturase activity (EC 1.14.99)
Leads to: step 18

Step 18: 18:2-18:3-DGDG->18:3-18:3-DGDG
Inputs: 18:2-18:3-DGDG
Outputs: 18:3-18:3-DGDG
Takes place in: cytosol
Catalyst: Homologues of omega-3 fatty acid desaturase (LOC_OS03G18070.1), omega-3 fatty acid desaturase activity (EC 1.14.99)

Step 19: 18:1-16:0-DGDG->18:2-16:0-DGDG
Inputs: 18:1-16:0-DGDG
Outputs: 18:2-16:0-DGDG
Takes place in: cytosol
Catalyst: Omega-6-fatty acid desaturase, omega-6 fatty acid desaturase activity
Leads to: step 20

Step 20: 18:2-16:0-DGDG->18:3-16:0-DGDG
Inputs: 18:2-16:0-DGDG
Outputs: 18:3-16:0-DGDG
Takes place in: cytosol
Catalyst: Homologues of omega-3 fatty acid desaturase (LOC_OS03G18070.1), omega-3 fatty acid desaturase activity (EC 1.14.99)

Step 21: 18:2-18:2-MGDG->18:2-18:3-MGDG
Inputs: 18:2-18:2-MGDG
Outputs: 18:2-18:3-MGDG
Takes place in: cytosol
Catalyst: Homologues of omega-3 fatty acid desaturase (LOC_OS03G18070.1), omega-3 fatty acid desaturase activity (EC 1.14.99)
Leads to: step 22

Step 22: 18:2-18:3-MGDG->18:3-18:3-MGDG
Inputs: 18:2-18:3-MGDG
Outputs: 18:3-18:3-MGDG
Takes place in: cytosol
Catalyst: Homologues of omega-3 fatty acid desaturase (LOC_OS03G18070.1), omega-3 fatty acid desaturase activity (EC 1.14.99)

Step 23: 18:2-18:2-MGDG->18:3-18:2-MGDG
Inputs: 18:2-18:2-MGDG
Outputs: 18:3-18:2-MGDG
Takes place in: cytosol
Catalyst: Homologues of omega-3 fatty acid desaturase (LOC_OS03G18070.1), omega-3 fatty acid desaturase activity (EC 1.14.99)
Leads to: step 24

Step 24: 18:3-18:2-MGDG->18:3-18:3-MGDG
Inputs: 18:3-18:2-MGDG
Outputs: 18:3-18:3-MGDG
Takes place in: cytosol
Catalyst: Homologues of omega-3 fatty acid desaturase (LOC_OS03G18070.1), omega-3 fatty acid desaturase activity (EC 1.14.99)

Step 25: 16:0-18:2-DGDG->16:0-18:3-DGDG
Inputs: 16:0-18:2-DGDG
Outputs: 16:0-18:3-DGDG
Takes place in: cytosol
Catalyst: Homologues of omega-3 fatty acid desaturase (LOC_OS03G18070.1), omega-3 fatty acid desaturase activity (EC 1.14.99)

Genes (5): g27765, g40275, g41818, g43236, g45092